Pathway: beta-Lactam resistance - Thermotoga maritima MSB8
KEGG pathway tma01501
Organism: Thermotoga maritima MSB8 (Prokaryotes > Bacteria > Thermotogota > Thermotoga)
Derived from the reference map by orthology, which does not show that the pathway is active here.
Class: Human Diseases > Drug resistance: antimicrobial

The beta-lactam antibiotics are the most widely used group of antibiotics, which exert their effect by interfering with the structural crosslinking of peptidoglycans in bacterial cell walls. Over the past decades, a rapid increase in the number of beta-lactam-resistant clinical isolates is observed. Bacterial resistance to beta-lactam antibiotics can be achieved by any of the following strategies: producing inactivating enzymes called beta-lactamases, altering the beta-lactam targets of penicillin-binding proteins (PBPs), reducing transport of beta-lactams into the periplasmic space via changes in porins, and using the mechanisms for exclusion of beta-lactams by way of efflux pumps. Resistance may result from intrinsic properties of organisms, through gene mutations, and through plasmid- and transposon-specified genes.

[Interactions and regulation (reference wiring, genes placed by orthology)]
beta-Lactam antibiotics inhibits TM0590 [mrdA] and TM0870 [ftsI].
beta-Lactam antibiotics indirectly activates TM1746 [oppA] group (TM1746 [oppA], TM1747 [oppB], TM1748 [oppC], TM1749 [oppD], TM1750 [oppF]).
TM1746 [oppA] group indirectly activates TM0809 [nagZ].

[Genes]
TM0809: hydrolase, putative [K01207; EC 3.2.1.52]
TM1746: oligopeptide ABC transporter, periplasmic oligopeptide-binding protein [K15580]
TM1747: oligopeptide ABC transporter, permease protein [K15581]
TM1748: oligopeptide ABC transporter, permease protein [K15582]
TM1749: oligopeptide ABC transporter, ATP-binding protein [K15583]
TM1750: oligopeptide ABC transporter, ATP-binding protein [K10823]
TM0590: penicillin-binding protein 2 [K05515; EC 3.4.16.4]
TM0870: penicillin-binding protein 2 [K03587; EC 3.4.16.4]
